KBase model GCF_000152245.2: Nicotinate and nicotinamide metabolism
Organism: Eubacterium callanderi
11 reactions and 13 genes.
The model file names no subsystems; reactions are grouped by the subsystem or pathway that their identifiers have in BiGG, VMH, KEGG or MetaCyc, so a group may be only a fragment of its pathway.

- H2O + Nicotinamide ribonucleotide -> Phosphate + N-Ribosylnicotinamide in the cytosol. Nicotinamide ribonucleotide phosphohydrolase (EC 3.1.3.5), encoded by ELI_RS03725 and ELI_RS15535 and ELI_RS05130 and ELI_RS03065 and ELI_RS09115.
- H2O + Nicotinamide -> NH3 + Niacin in the cytosol. Nicotinamide amidohydrolase (EC 3.5.1.19, 3.5.1.4), encoded by ELI_RS03280.
- PPi + Nicotinate ribonucleotide <-> PRPP + Niacin in the cytosol. Nicotinate D-ribonucleotide:diphosphate phosphoribosyltransferase (EC 2.4.2.11), encoded by ELI_RS18465.
- H+ + PRPP + Quinolinate -> CO2 + PPi + Nicotinate ribonucleotide in the cytosol. Nicotinate-nucleotide:pyrophosphate phosphoribosyltransferase (carboxylating) (EC 2.4.2.19), encoded by nadC.
- H2O + Nicotinate ribonucleotide -> Phosphate + Nicotinate D-ribonucleoside in the cytosol. Nicotinate D-ribonucleotide phosphohydrolase (EC 3.1.3.5), encoded by ELI_RS03725 and ELI_RS15535 and ELI_RS05130 and ELI_RS03065 and ELI_RS09115.
- ATP + Nicotinate ribonucleotide <-> PPi + Deamido-NAD in the cytosol. ATP:nicotinamide-nucleotide adenylyltransferase (EC 2.7.7.1, 2.7.7.18), encoded by nadD.
- H2O + ATP + L-Glutamine + Deamido-NAD -> NAD + PPi + AMP + L-Glutamate + 2 H+ in the cytosol. Deamido-NAD+:L-glutamine amido-ligase (AMP-forming) (EC 6.3.5.1), encoded by ELI_RS18345.
- ATP + NH3 + Deamido-NAD -> NAD + PPi + AMP + 2 H+ in the cytosol. deamido-NAD+:ammonia ligase (AMP-forming) (EC 6.3.1.5, 6.3.5.1), encoded by ELI_RS18345.
- ATP + NAD <-> NADP + ADP + H+ in the cytosol. ATP:NAD+ 2'-phosphotransferase (EC 2.7.1.23), encoded by ELI_RS12985.
- O2 + L-Aspartate -> H2O2 + H+ + Iminoaspartate in the cytosol. L-aspartate:oxygen oxidoreductase (EC 1.4.3.16), encoded by ELI_RS13580.
- Glycerone-phosphate + Iminoaspartate -> 2 H2O + Phosphate + Quinolinate in the cytosol. glycerone phosphate:iminosuccinate alkyltransferase (cyclizing) (EC 2.5.1.72), encoded by nadA.

Genes: nadA, ELI_RS03725, ELI_RS15535, ELI_RS05130, ELI_RS03065, ELI_RS09115, ELI_RS18345, nadC, ELI_RS03280, nadD, ELI_RS18465, ELI_RS12985, ELI_RS13580